Organism: Homo sapiens

Predicted complexes listed under this subunit:
1. [this subunit], EMX2 [hu.MAP3]

Subunit: PRMT2